Tricarboxylic acid cycle in Bambusicola thoracicus

Class: Carbohydrate metabolism. Proteins placed by automatic annotation (unreviewed entries).

Sub-pathway: fumarate from succinate (eukaryal route)
Step 1 of 1: succinate dehydrogenase (EC 1.3.5.1). Genes: CIB84_000547 (A0A2P4TH72)
  a quinone + succinate = fumarate + a quinol [RHEA:40523]
  (R)-malate + a quinone = enol-oxaloacetate + a quinol [RHEA:79827]
  (S)-malate + a quinone = enol-oxaloacetate + a quinol [RHEA:79831]

Sub-pathway: (S)-malate from fumarate
Step 1 of 1: fumarate hydratase (EC 4.2.1.2). Genes: CIB84_005014 (A0A2P4T4E1)
  (S)-malate = fumarate + H2O [RHEA:12460]

Sub-pathway: isocitrate from oxaloacetate
Step 2 of 2: aconitate hydratase (EC 4.2.1.3). Genes: CIB84_001798 (A0A2P4TDM1)
  citrate = D-threo-isocitrate [RHEA:10336]

Not placed at a step:
Other members. Genes: CIB84_014692 (A0A2P4SBS2), CIB84_010132 (A0A2P4SPT2)
